A KEGG organism pathway
Organism: Tachyglossus aculeatus (Australian echidna) (Eukaryotes > Animals > Mammals > Monotremata)
Projected from a reference pathway through KEGG orthologs, so not all of it need apply to this organism.
Only part of this genome's gene assignments is listed here.

[Interactions and regulation (reference wiring, genes placed by orthology)]
* [Protein]-N(epsilon)-(carboxymethyl)lysine/[Protein]-N(epsilon)-(carboxyethyl)lysine/[Protein]-pyrraline activates OLR1 and AGER.
* AGER indirectly activates Hydrogen peroxide/Superoxide.
* AGER indirectly activates the complex of RAC1 + CYBB + 119934637 [CYBA] + NCF1 + NCF2 + NCF4.
* The complex of RAC1 + CYBB + 119934637 [CYBA] + NCF1 + NCF2 + NCF4 activates Hydrogen peroxide/Superoxide.
* Hydrogen peroxide/Superoxide indirectly activates SRC.
* SRC activates RAC1, CDC42 and HRAS/KRAS/NRAS.
* SRC indirectly activates JAK2.
* JAK2 activates STAT3 by phosphorylation.
* HRAS/KRAS/NRAS activates MAPK3 and MAPK13 group (MAPK13, MAPK14, MAPK11, MAPK12).
* MAPK13 group indirectly activates NFKB1/RELA/119941757 [RELA].
* NFKB1/RELA/119941757 [RELA] represses expression of NOS3 and BCL2.
* NFKB1/RELA/119941757 [RELA] activates SELE, SELP, ICAM1, VCAM1, 119941393 [MMP1], FAS, 119934295 [IL1B], IL6 and TNF.
* MAPK3 indirectly activates NFKB1/RELA/119941757 [RELA].
* CDC42 activates MAP2K4/MAP2K7 and MAP2K3/MAP2K6.
* MAP2K3/MAP2K6 activates MAPK13 group by phosphorylation.
* MAP2K4/MAP2K7 activates MAPK8/MAPK10/MAPK9 by phosphorylation.
* MAPK8/MAPK10/MAPK9 activates FOS/JUN by phosphorylation.
* FOS/JUN induces expression of ICAM1.
* RAC1 activates MAP2K4/MAP2K7 and MAP2K3/MAP2K6.
* OLR1 activates ROCK2.
* OLR1 binds ARHGEF1.
* OLR1 indirectly activates MAPK8/MAPK10/MAPK9, PRKCA and the complex of RAC1 + CYBB + 119934637 [CYBA] + NCF1 + NCF2 + NCF4.
* ARHGEF1 activates 119941393 [MMP1] and RHOA/119929709 [RHOA].
* 119941393 [MMP1] activates RHOA/119929709 [RHOA].
* RHOA/119929709 [RHOA] activates ROCK2.
* ROCK2 inhibits NOS3 by phosphorylation.
* PRKCA indirectly activates POU2F3/POU2F1/POU2F2.
* POU2F3/POU2F1/POU2F2 induces expression of OLR1, CD40 and CD40LG.
* POU2F3/POU2F1/POU2F2 represses expression of 119945888 [CYP1A1]/119946069 [CYP2B6]/119933691 [CYP2J].
* MAPK8/MAPK10/MAPK9 indirectly inhibits SOD2.
* PIK3CB group (PIK3CB, PIK3CD, PIK3CA, PIK3R1, PIK3R2, 119939968 [PIK3R1_2_3]) activates Phosphatidylinositol-3,4,5-trisphosphate.
* Phosphatidylinositol-3,4,5-trisphosphate activates AKT1/AKT3/AKT2.
* AKT1/AKT3/AKT2 activates BCL2L1 and BCL2.
* AKT1/AKT3/AKT2 activates NOS3 by phosphorylation.
* AKT1/AKT3/AKT2 inhibits BAX and BAD by phosphorylation.
* HSPD1 group (HSPD1, HSPA2, HSPA4, HSP90AA1, HSP90AB1, HSP90B1, 119947300 [HSPA1_6_8], 119948181 [HSPA1_6_8]) activates TLR2.
* TLR2 activates the complex of MYD88 + TIRAP.
* NCF1 indirectly activates Hydrogen peroxide/Superoxide.
* LY96 binds TLR4.
* TLR4 activates the complex of MYD88 + TIRAP and TICAM2.
* TICAM2 activates TICAM1.
* TICAM1 activates the complex of TRAF3 + MIB2/MIB1.
* The complex of TRAF3 + MIB2/MIB1 activates TANK.
* TANK activates the complex of TBK1 + IKBKE.
* The complex of TBK1 + IKBKE activates IRF7 and IRF3 by phosphorylation.
* IRF7 induces expression of 119947800 [IFNA] group (119947800 [IFNA], 119948164 [IFNA], 119948206 [IFNA], 119949108 [IFNB]).
* IRF3 induces expression of 119947800 [IFNA] group.
* CD14 activates TLR4.
* MYD88 activates the complex of IRAK1 + TRAF6 + IRAK4.
* TRAF6 activates the complex of MAP3K7 + TAB1 + TAB2.
* MAP3K7 activates CHUK/IKBKB/IKBKG, MAP2K3/MAP2K6 and MAP2K4/MAP2K7 by phosphorylation.
* CHUK/IKBKB/IKBKG phosphorylates NFKBIA.
* NFKB1/RELA/119941757 [RELA] induces expression of SELE, SELP, ICAM1, VCAM1, 119941393 [MMP1], FAS, 119934295 [IL1B], IL6 and TNF.
* CD36 binds LYN.
* LYN activates PTK2 and VAV2/VAV3/VAV1.
* VAV2/VAV3/VAV1 activates RAC1.
* RAC1 activates the complex of CYBB + 119934637 [CYBA] + NCF1 + NCF2 + NCF4.
* The complex of PPARG + RXRA/RXRB/RXRG induces expression of CD36 and PPARG.
* TLR2/TLR4/119933403 [TLR6] activates the complex of MYD88 + TIRAP.
* TLR2/TLR4/119933403 [TLR6] indirectly activates MAPK3.
* MAPK3 indirectly activates RAP1A/RAP1B.
* RAP1A/RAP1B activates RAC1.
* OLR1 indirectly activates the complex of CYBB + 119934637 [CYBA] + NCF1 + NCF2 + NCF4.
* 119934637 [CYBA] activates Hydrogen peroxide/Superoxide.
* Hydrogen peroxide/Superoxide indirectly activates NFKB1/RELA/119941757 [RELA].
* NFKB1/RELA/119941757 [RELA] induces expression of 119939549 [CCL3], 119939633 [CXCL1_2_3], IL12A/IL12B, 119933269 [NLRP3], IL18 and OLR1.
* MYD88 activates the complex of IRAK1 + TRAF6 + IRAK4.
* Calcium cation activates CAMK2A group (CAMK2A, CAMK2G, CAMK2B, CAMK2D).
* CAMK2A group indirectly activates Hydrogen peroxide.
* TRAF6 activates the complex of MAP3K7 + TAB1 + TAB2.
* The complex of MAP3K7 + TAB1 + TAB2 activates CHUK/IKBKB/IKBKG by phosphorylation.
* NFKBIA dissociates from NFKB1/RELA/119941757 [RELA].
* HSPA5 inhibits ATF6, EIF2AK3 and ERN1.
* ERN1 activates TRAF2.
* TRAF2 activates MAP3K7, MAP3K5 and XBP1.
* MAP3K5 activates MAPK8/MAPK10/MAPK9 by phosphorylation.
* MAP3K7 indirectly activates NFKB1/RELA/119941757 [RELA].
* EIF2AK3 activates EIF2S1.
* EIF2S1 activates ATF4.
* ATF4 induces expression of DDIT3.
* DDIT3 induces expression of ERO1A.
* ERO1A indirectly activates ITPR1.
* 119933269 [NLRP3] binds 119942572 [PYCARD].
* 119942572 [PYCARD] binds 119941451 [CASP1].
* 119941451 [CASP1] activates 119941451 [CASP1].
* 119941451 [CASP1] activates 119934295 [IL1B] and IL18.
* TNFSF10 activates 119928556 [TNFRSF10A_B].
* 119928556 [TNFRSF10A_B] indirectly activates 119930999 [CASP8].
* 119930999 [CASP8] activates BID, CASP6, CASP3 and CASP7/119939056 [CASP7].
* VLDLR activates PIK3CB group.
* Phosphatidylinositol-3,4,5-trisphosphate activates PDPK1 and PLCB2 group (PLCB2, PLCB1, PLCB4, PLCB3, PLCG1).
* PLCB2 group activates D-myo-Inositol 1,4,5-trisphosphate.
* PDPK1 activates AKT1/AKT3/AKT2.
* AKT1/AKT3/AKT2 inhibits GSK3B by phosphorylation.
* GSK3B inhibits NFATC1/NFATC2/NFATC3 by phosphorylation.
* Calcium cation binds CALM1 group (CALM1, CALM2, CALM3, CALML4, 119920928 [CALM], 119921013 [CALM]).
* CALM1 group activates PPP3CB group (PPP3CB, PPP3CC, PPP3CA, PPP3R1).
* PPP3CB group activates NFATC1/NFATC2/NFATC3 by dephosphorylation.
* TNF activates TNFRSF1A.
* TNFRSF1A indirectly activates 119930999 [CASP8].
* FASLG activates FAS.
* FAS indirectly activates 119930999 [CASP8].
* OLR1 indirectly inhibits BCL2.
* OLR1 indirectly induces expression of BAX.
* BCL2 inhibits BAX.
* CASP9 activates CASP6, CASP3 and CASP7/119939056 [CASP7].

[Genes]
* PIK3CB (119925316): phosphatidylinositol-4,5-bisphosphate 3-kinase catalytic subunit alpha/beta/delta [K00922; EC 2.7.1.153]
* PIK3CD (119928657): phosphatidylinositol-4,5-bisphosphate 3-kinase catalytic subunit alpha/beta/delta [K00922; EC 2.7.1.153]
* PIK3CA (119950473): phosphatidylinositol-4,5-bisphosphate 3-kinase catalytic subunit alpha/beta/delta [K00922; EC 2.7.1.153]
* PLCG1 (119931346): phosphatidylinositol phospholipase C, gamma-1 [K01116; EC 3.1.4.11]
* 119941451: caspase 1 [K01370; EC 3.4.22.36]
* 119941393: matrix metalloproteinase-1 (interstitial collagenase) [K01388; EC 3.4.24.7]
* APAF1 (119936780): apoptotic protease-activating factor [K02084]
* BAD (119943754): Bcl-2-antagonist of cell death [K02158]
* BAX (119933361): apoptosis regulator BAX [K02159]
* BCL2 (119948810): apoptosis regulator Bcl-2 [K02161]
* 119920928: calmodulin [K02183]
* 119921013: calmodulin [K02183]
* CALM1 (119927533): calmodulin [K02183]
* CALM2 (119932203): calmodulin [K02183]
* CALM3 (119945714): calmodulin [K02183]
* CALML4 (119945936): calmodulin [K02183]
* CASP3 (119935767): caspase 3 [K02187; EC 3.4.22.56]
* NFKB1 (119947659): nuclear factor NF-kappa-B p105 subunit [K02580]
* 119939968: phosphoinositide-3-kinase regulatory subunit alpha/beta/delta [K02649]
* PIK3R1 (119944606): phosphoinositide-3-kinase regulatory subunit alpha/beta/delta [K02649]
* PIK3R2 (119950141): phosphoinositide-3-kinase regulatory subunit alpha/beta/delta [K02649]
* PRKCA (119937530): classical protein kinase C alpha type [K02677; EC 2.7.11.13]
* HRAS (119943939): GTPase HRas [K02833]
* GSK3B (119938249): glycogen synthase kinase 3 beta [K03083; EC 2.7.11.26]
* TNF (119947339): tumor necrosis factor superfamily, member 2 [K03156]
* TNFRSF1A (119946494): tumor necrosis factor receptor superfamily member 1A [K03158]
* CD40 (119931742): tumor necrosis factor receptor superfamily member 5 [K03160]
* CD40LG (119930137): tumor necrosis factor ligand superfamily member 5 [K03161]
* TRAF2 (119946463): TNF receptor-associated factor 2 [K03173; EC 2.3.2.27]
* TRAF3 (119945836): TNF receptor-associated factor 3 [K03174]
* TRAF6 (119943574): TNF receptor-associated factor 6 [K03175; EC 2.3.2.27]
* EIF2S1 (119944715): translation initiation factor 2 subunit 1 [K03237]
* 119947300: heat shock 70 kDa protein 1A [K03283]
* 119948181: LOW QUALITY PROTEIN: heat shock cognate 71 kDa protein-like [K03283]
* HSPD1 (119930827): chaperonin GroEL [K04077; EC 5.6.1.7]
* HSP90AA1 (119924523): molecular chaperone HtpG [K04079]
* HSP90AB1 (119940694): molecular chaperone HtpG [K04079]
* PPP3CB (119925901): serine/threonine-protein phosphatase 2B catalytic subunit [K04348; EC 3.1.3.16]
* PPP3CC (119928491): serine/threonine-protein phosphatase 2B catalytic subunit [K04348; EC 3.1.3.16]
* PPP3CA (119947579): serine/threonine-protein phosphatase 2B catalytic subunit [K04348; EC 3.1.3.16]
* RAP1A (119930702): Ras-related protein Rap-1A [K04353]
* MAPK3 (119942057): mitogen-activated protein kinase 1/3 [K04371; EC 2.7.11.24]
* ATF4 (119937182): cyclic AMP-dependent transcription factor ATF-4 [K04374]
* FOS (119925518): proto-oncogene protein c-fos [K04379]
* FASLG (119938602): tumor necrosis factor ligand superfamily member 6 [K04389]
* FAS (119925640): tumor necrosis factor receptor superfamily member 6 [K04390]
* CD14 (119949485): monocyte differentiation antigen CD14 [K04391]
* RAC1 (119941935): Ras-related C3 botulinum toxin substrate 1 [K04392]
* CDC42 (119928210): cell division control protein 42 [K04393]
* CASP6 (119935809): caspase 6 [K04396; EC 3.4.22.59]
* CASP7 (119938344): caspase 7 [K04397; EC 3.4.22.60]
* 119939056: caspase 7 [K04397; EC 3.4.22.60]
* 119930999: caspase-8-like [K04398; EC 3.4.22.61]
* CASP9 (119928374): caspase 9 [K04399; EC 3.4.22.62]
* TAB1 (119936650): TAK1-binding protein 1 [K04403]
* TAB2 (119950003): TAK1-binding protein 2 [K04404]
* MAP3K5 (119945193): mitogen-activated protein kinase kinase kinase 5 [K04426; EC 2.7.11.25]
* MAP3K7 (119940601): mitogen-activated protein kinase kinase kinase 7 [K04427; EC 2.7.11.25]
* MAP2K4 (119923470): mitogen-activated protein kinase kinase 4 [K04430; EC 2.7.12.2]
* MAP2K7 (119919784): mitogen-activated protein kinase kinase 7 [K04431; EC 2.7.12.2]
* MAP2K3 (119941951): mitogen-activated protein kinase kinase 3 [K04432; EC 2.7.12.2]
* MAP2K6 (119937668): mitogen-activated protein kinase kinase 6 [K04433; EC 2.7.12.2]
* MAPK8 (119925914): mitogen-activated protein kinase 8/9/10 (c-Jun N-terminal kinase) [K04440; EC 2.7.11.24]
* MAPK10 (119947643): mitogen-activated protein kinase 8/9/10 (c-Jun N-terminal kinase) [K04440; EC 2.7.11.24]
* MAPK9 (119949288): mitogen-activated protein kinase 8/9/10 (c-Jun N-terminal kinase) [K04440; EC 2.7.11.24]
* MAPK13 (119930896): p38 MAP kinase [K04441; EC 2.7.11.24]
* MAPK14 (119930897): p38 MAP kinase [K04441; EC 2.7.11.24]
* MAPK11 (119937134): p38 MAP kinase [K04441; EC 2.7.11.24]
* MAPK12 (119937152): p38 MAP kinase [K04441; EC 2.7.11.24]
* NFATC1 (119949374): nuclear factor of activated T-cells, cytoplasmic 1 [K04446]
* JAK2 (119947924): Janus kinase 2 [K04447; EC 2.7.10.2]
* JUN (119933602): transcription factor AP-1 [K04448]
* TP53 (119946776): tumor protein p53 [K04451]
* DDIT3 (119933538): DNA damage-inducible transcript 3 [K04452]
* AKT1 (119920101): RAC serine/threonine-protein kinase [K04456; EC 2.7.11.1]
* AKT3 (119940742): RAC serine/threonine-protein kinase [K04456; EC 2.7.11.1]
* AKT2 (119945990): RAC serine/threonine-protein kinase [K04456; EC 2.7.11.1]
* CHUK (119938078): inhibitor of nuclear factor kappa-B kinase subunit alpha [K04467; EC 2.7.11.10]
* 119929709: Ras homolog gene family, member A [K04513]
* RHOA (119950347): Ras homolog gene family, member A [K04513]
* CAMK2A (119919699): calcium/calmodulin-dependent protein kinase (CaM kinase) II [K04515; EC 2.7.11.17]
* CAMK2G (119925404): calcium/calmodulin-dependent protein kinase (CaM kinase) II [K04515; EC 2.7.11.17]
* CAMK2B (119935067): calcium/calmodulin-dependent protein kinase (CaM kinase) II [K04515; EC 2.7.11.17]
* CAMK2D (119935597): calcium/calmodulin-dependent protein kinase (CaM kinase) II [K04515; EC 2.7.11.17]
* 119934295: interleukin 1 beta [K04519]
* SOD2 (119946346): superoxide dismutase, Fe-Mn family [K04564; EC 1.15.1.1]
* BCL2L1 (119931667): Bcl-2-like 1 (apoptosis regulator Bcl-X) [K04570]
* STAT3 (119934013): signal transducer and activator of transcription 3 [K04692]
* TNFSF10 (119931058): tumor necrosis factor ligand superfamily member 10 [K04721]
* 119928556: tumor necrosis factor receptor superfamily member 10A/B [K04722]
* BID (119921169): BH3 interacting domain death agonist [K04726]
* MYD88 (119936248): myeloid differentiation primary response protein MyD88 [K04729]
* IRAK1 (119929556): interleukin-1 receptor-associated kinase 1 [K04730; EC 2.7.11.1]
* IRAK4 (119949964): interleukin-1 receptor-associated kinase 4 [K04733; EC 2.7.11.1]
* NFKBIA (119936543): NF-kappa-B inhibitor alpha [K04734]
* 119941757: transcription factor p65 [K04735]
* RELA (119943910): transcription factor p65 [K04735]
* ITPR1 (119950461): inositol 1,4,5-triphosphate receptor type 1 [K04958]
* LY96 (119945560): lymphocyte antigen 96 [K05400]
* TIRAP (119934846): toll-interleukin 1 receptor (TIR) domain-containing adaptor protein [K05403]
* IL6 (119922828): interleukin 6 [K05405]
* IL12A (119930961): interleukin 12A [K05406]
* 119939549: C-C motif chemokine 3 [K05408]
* TICAM2 (119947941): TRIF-related adaptor molecule [K05409]
* TBK1 (119936975): TANK-binding kinase 1 [K05410; EC 2.7.11.10]
* IRF3 (119933288): interferon regulatory factor 3 [K05411]
* 119947800: interferon alpha-2-like [K05414]
* 119948164: interferon alpha-13-like [K05414]
* 119948206: interferon alpha-2-like [K05414]
* 119949108: interferon beta [K05415]
* IL12B (119949842): interleukin 12B [K05425]
* IL18 (119934745): interleukin 18 [K05482]
* 119939633: permeability factor 2-like [K05505]
* NFE2L2 (119932440): nuclear factor erythroid 2-related factor 2 [K05638]
* ABCA1 (119947850): ATP-binding cassette, subfamily A (ABC1), member 1 [K05641]
* ABCG1 (119939977): ATP-binding cassette, subfamily G (WHITE), member 1 [K05679]
* SRC (119931526): tyrosine-protein kinase Src [K05704; EC 2.7.10.2]
* PTK2 (119940442): focal adhesion kinase 1 [K05725; EC 2.7.10.2]
* VAV2 (119926571): guanine nucleotide exchange factor VAV [K05730]
* VAV3 (119926572): guanine nucleotide exchange factor VAV [K05730]
* VAV1 (119950267): guanine nucleotide exchange factor VAV [K05730]
* TICAM1 (119949917): toll-like receptor adapter molecule 1 [K05842]
* LYN (119945472): tyrosine-protein kinase Lyn [K05854; EC 2.7.10.2]
* PLCB2 (119920804): phosphatidylinositol phospholipase C, beta [K05858; EC 3.1.4.11]
* PLCB1 (119932112): phosphatidylinositol phospholipase C, beta [K05858; EC 3.1.4.11]
* PLCB4 (119932274): phosphatidylinositol phospholipase C, beta [K05858; EC 3.1.4.11]
* PLCB3 (119943647): phosphatidylinositol phospholipase C, beta [K05858; EC 3.1.4.11]
* CD36 (119920899): CD36 antigen [K06259]
* PPP3R1 (119932375): serine/threonine-protein phosphatase 2B regulatory subunit [K06268]
* PDPK1 (119941960): 3-phosphoinositide dependent protein kinase-1 [K06276; EC 2.7.11.1]
* ICAM1 (119949687): intercellular adhesion molecule 1 [K06490]
* SELE (119938543): selectin, endothelial cell [K06494]
* SELP (119938484): selectin, platelet [K06496]
* VCAM1 (119927248): vascular cell adhesion molecule 1 [K06527]
* IKBKB (119928394): inhibitor of nuclear factor kappa-B kinase subunit beta [K07209; EC 2.7.11.10]
* IKBKG (119930088): inhibitor of nuclear factor kappa-B kinase subunit gamma [K07210]
* IKBKE (119930735): inhibitor of nuclear factor kappa-B kinase subunit epsilon [K07211; EC 2.7.11.10]
* 119945888: cytochrome P450 family 1 subfamily A1 [K07408; EC 1.14.14.1]
* 119933691: cytochrome P450 family 2 subfamily J [K07418; EC 1.14.14.1, 1.14.14.73, 1.14.14.74, 1.14.14.75]
* KRAS (119948840): GTPase KRas [K07827]
* NRAS (119930533): GTPase NRas [K07828]
* RAP1B (119936996): Ras-related protein Rap-1B [K07836]
* 119934637: cytochrome b-245, alpha polypeptide [K08009]
* NCF2 (119938118): neutrophil cytosolic factor 2 [K08010]
* NCF1 (119939396): neutrophil cytosolic factor 1 [K08011]
* NCF4 (119937030): neutrophil cytosolic factor 4 [K08012]
* RXRA (119927317): retinoid X receptor alpha [K08524]
* RXRB (119922227): retinoid X receptor beta [K08525]
* RXRG (119938416): retinoid X receptor gamma [K08526]
* PPARG (119950190): peroxisome proliferator-activated receptor gamma [K08530]
* APOA1 (119935224): apolipoprotein A-I [K08757]
* APOA4 (119934994): apolipoprotein A-IV [K08760]
* OLR1 (119939688): oxidised low-density lipoprotein receptor 1 [K08763]
* ERN1 (119937549): serine/threonine-protein kinase/endoribonuclease IRE1 [K08852; EC 2.7.11.1, 3.1.26.-]
* EIF2AK3 (119932834): eukaryotic translation initiation factor 2-alpha kinase 3 [K08860; EC 2.7.11.1]
* XBP1 (119942414): X box-binding protein 1 [K09027]
* ATF6 (119938125): cyclic AMP-dependent transcription factor ATF-6 alpha [K09054]
* POU2F3 (119934869): (RefSeq) POU domain, class 2, transcription factor 3 [K09364]
* POU2F1 (119938239): (RefSeq) POU domain, class 2, transcription factor 1 [K09364]
* POU2F2 (119946010): (RefSeq) LOW QUALITY PROTEIN: POU domain, class 2, transcription factor 2 [K09364]
* IRF7 (119943702): interferon regulatory factor 7 [K09447]
* HSP90B1 (119936750): heat shock protein 90kDa beta [K09487]
* HSPA4 (119950064): heat shock 70kDa protein 4 [K09489]
* HSPA5 (119926684): endoplasmic reticulum chaperone BiP [K09490; EC 5.6.1.10]
* TLR2 (119935856): toll-like receptor 2 [K10159]
* TLR4 (119926752): toll-like receptor 4 [K10160]
* 119933403: toll-like receptor 6 [K10169]
* MIB2 (119928887): E3 ubiquitin-protein ligase mind-bomb [K10645; EC 2.3.2.27]
* MIB1 (119945459): E3 ubiquitin-protein ligase mind-bomb [K10645; EC 2.3.2.27]
* ERO1A (119937096): ERO1-like protein alpha [K10950; EC 1.8.4.-]
* ARHGEF1 (119945790): Rho guanine nucleotide exchange factor 1 [K12330]
* LDLR (119949205): low-density lipoprotein receptor [K12473]
* TANK (119932487): TRAF family member-associated NF-kappa-B activator [K12650]
* 119942572: apoptosis-associated speck-like protein containing a CARD [K12799]
* 119933269: NACHT, LRR and PYD domains-containing protein 3 [K12800]
* NOS3 (119936164): nitric-oxide synthase, endothelial [K13242; EC 1.14.13.39]
* APOB (119932447): apolipoprotein B [K14462]
* NFATC2 (119931467): nuclear factor of activated T-cells, cytoplasmic 2 [K17332]
* NFATC3 (119950048): nuclear factor of activated T-cells, cytoplasmic 3 [K17333]
* ROCK2 (119932513): Rho-associated protein kinase 2 [K17388; EC 2.7.11.39]
* 119946069: cytochrome P450 family 2 subfamily B6 [K17709; EC 1.14.14.-]
* AGER (119946761): receptor for advanced glycosylation end products [K19722]
* VLDLR (119948009): very low-density lipoprotein receptor [K20053]
* CYBB (119940386): NADPH oxidase 2 [K21421; EC 1.-.-.-]
* HSPA2 (119944554): heat shock 70kDa protein 2 [K26598]

Name of this pathway: Lipid and atherosclerosis - Tachyglossus aculeatus (Australian echidna)
KEGG pathway tacu05417
Class: Human Diseases > Cardiovascular disease
